Organism: Barnesiella viscericola DSM 18177. Proteins placed by automatic annotation (unreviewed entries).

Sub-pathway: L-serine from 3-phospho-D-glycerate
Step 2 of 3: phosphoserine transaminase (EC 2.6.1.52). Genes: serC (BARVI_04135, W0EMV3)
  O-phospho-L-serine + 2-oxoglutarate = 3-phosphooxypyruvate + L-glutamate [RHEA:14329]
  4-(phosphooxy)-L-threonine + 2-oxoglutarate = (R)-3-hydroxy-2-oxo-4-phosphooxybutanoate + L-glutamate [RHEA:16573]
Step 3 of 3: phosphoserine phosphatase (EC 3.1.3.3). Genes: BARVI_04375 (W0EMY8)
  O-phospho-D-serine + H2O = D-serine + phosphate [RHEA:24873]
  O-phospho-L-serine + H2O = L-serine + phosphate [RHEA:21208]

Pathway: L-serine biosynthesis (amino-acid biosynthesis) in Barnesiella viscericola DSM 18177.
